Plekhm2
Organism: Mus musculus (translated from human by orthology)
Evidence: text mining, prediction, high-throughput screens or automatic expansion of pathway diagrams; not curated as such by hand
Identifier: Z4YJW6

Text-mined or predicted regulation:
E2f1 (Transcription factor E2F1) regulates transcription of Plekhm2 [PAZAR, DoRothEA confidence D; PMID 21310950]
Mitf (Microphthalmia-associated transcription factor) regulates transcription of Plekhm2 [PAZAR, DoRothEA confidence D; PMID 21258399]
Transcription factors without a cited paper, each regulates transcription of Plekhm2: Cebpa, Ctcf, Egr1, Hnf4a, Stat1, Tfap2c [PAZAR, DoRothEA confidence D]; Mynn, Prdm14, Thap1 [ReMap, DoRothEA confidence D]; Zbtb7a [ENCODE-proximal]